Vitamin B6 metabolism in unclassified Lachnoclostridium (metagenomic species pangenome msp_0559)
Subsystem of Gut microbiome atlas model msp_0559, a genome-scale metabolic model of unclassified Lachnoclostridium (metagenomic species pangenome msp_0559). It holds 5 reactions.
The model file names no subsystems; reactions are grouped by the subsystem or pathway that their identifiers have in BiGG, VMH, KEGG or MetaCyc, so a group may be only a fragment of its pathway.

1. ATP:pyridoxal 5'-phosphotransferase (rxn00124), EC 2.7.1.35
   ATP + Pyridoxal → ADP + Pyridoxal phosphate  (cytosol)

2. ATP:pyridoxal 5'-phosphotransferase (rxn01396), EC 2.7.1.35
   ATP + Pyridoxol → ADP + Pyridoxine phosphate  (cytosol)

3. ATP:pyridoxal 5'-phosphotransferase (rxn01807), EC 2.7.1.35
   ATP + PM → ADP + Pyridoxamine phosphate  (cytosol)

4. O-Phospho-4-hydroxy-L-threonine:2-oxoglutarate aminotransferase (rxn03445), EC 2.6.1.52
   2-Oxoglutarate + 4-(Phosphonooxy)-threonine ⇌ L-Glutamate + 2-Oxo-3-hydroxy-4-phosphobutanoate  (cytosol)

5. O-Phospho-4-hydroxy-L-threonine phospho-lyase (adding water) (rxn03446), EC 4.2.3.1
   H2O + 4-(Phosphonooxy)-threonine → Phosphate + H+ + 4-Hydroxy-L-threonine  (cytosol)